Organism: Mus musculus (translated from human by orthology)

Regulation collected from pathway and interaction resources:
Frzb (Secreted frizzled-related protein 3) acts on [this gene product] [Cellinker; PMID 19188438]
Sfrp2 (Secreted frizzled-related protein 2) acts on [this gene product] [Cellinker; PMID 19188438]
Sfrp5 acts on [this gene product] [Cellinker; PMID 19188438]
Tgfbr1 (TGF-beta receptor type-1) acts on [this gene product] [HPRD, PhosphoPoint; PMID 16289162]
Signalling regulators without a cited paper, each activates [this gene product]: Nr3c1 [Wang]
Usf1 (Upstream stimulatory factor 1) induces transcription of [this gene product] [ExTRI, GEREDB, NTNU.Curated, RegNetwork, TRED, DoRothEA confidence D; PMID 10947851, 12150989]
Binding partners, no direction known: Gapdh [HPRD, Lit-BM-17; PMID 16289162]; Gapdh [HPRD, Lit-BM-17; PMID 16289162]; Gapdhrt2 [HPRD, Lit-BM-17; PMID 16289162]; Myl2 [HPRD, IntAct, SPIKE; PMID 11773029, 16189514]; [this gene product] [HINT, HPRD, Lit-BM-17; PMID 11527946, 11773029, 16289162, 31270212, 31478904]; Olfm3 [HPRD, Lit-BM-17, SPIKE; PMID 12019210, 16189514]

Target: Myoc
Identifier: O70624
Protein name: Myocilin